Pathway: Vancomycin resistance - Lactiplantibacillus plantarum JDM1
KEGG pathway lpj01502
Organism: Lactiplantibacillus plantarum JDM1 (Prokaryotes > Bacteria > Bacilli > Lactiplantibacillus)
The steps and any description are KEGG's general ones. This genome's genes are matched to them by orthology.
Class: Human Diseases > Drug resistance: antimicrobial

Genes
aad (JDM1_0636): D-alanyl-D-alanine dipeptidase [K08641; EC 3.4.13.22]
ddl (JDM1_1961): D-alanine-D-alanine ligase [K01921; EC 6.3.2.4]
alr (JDM1_0423): alanine racemase [K01775; EC 5.1.1.1]
murF (JDM1_0420): UDP-N-acetylmuramoylalanyl-D-glutamyl-2,6-diamino pimelate--D-alanyl-D-alanine ligase [K01929; EC 6.3.2.10]
mraY (JDM1_1840): phospho-N-acetylmuramoyl-pentapeptide-transferase [K01000; EC 2.7.8.13]
murG (JDM1_1838): N-acetylglucosaminyl transferase [K02563; EC 2.4.1.227]
dacB (JDM1_0836): serine-type D-Ala-D-Ala carboxypeptidase [K07260; EC 3.4.17.14]
